Organism: Paecilomyces variotii No. 5. Proteins placed by automatic annotation (unreviewed entries).

Sub-pathway: L-leucine from 3-methyl-2-oxobutanoate
Step 2 of 4: 3-isopropylmalate dehydratase (EC 4.2.1.33). Genes: PVAR5_2464 (V5FYZ9)
  (2R,3S)-3-isopropylmalate = (2S)-2-isopropylmalate [RHEA:32287]
Step 3 of 4: 3-isopropylmalate dehydrogenase (EC 1.1.1.85). Genes: PVAR5_4378 (V5G4C5), PVAR5_8056 (V5GBB3)
  (2R,3S)-3-isopropylmalate + NAD(+) = 4-methyl-2-oxopentanoate + CO2 + NADH [RHEA:32271]

Pathway: L-leucine biosynthesis (amino-acid biosynthesis) in Paecilomyces variotii No. 5.
